Lysine biosynthesis in Caldithrix abyssi DSM 13497 LF13

Genome GCF_001886815.1 (Other_Bacteria); 7 of 12 orthologous groups present.

- MetL1, Aspartate kinase (COG0527; EC 2.7.2.4): Cabys_RS04995 (WP_006929064.1, 456 aa), Cabys_RS15085 (WP_006926986.1, 154 aa), Cabys_RS15450 (WP_006927066.1, 467 aa)
  L-aspartate + ATP = 4-phospho-L-aspartate + ADP
- Asd, Aspartate-semialdehyde dehydrogenase (COG0136; EC 1.2.1.11): Cabys_RS07965 (WP_006929804.1, 354 aa)
  L-aspartate 4-semialdehyde + phosphate + NADP(+) = 4-phospho-L-aspartate + NADPH + H(+)
- AbgB, N-acetyldiaminopimelate deacetylase (COG1473; EC 3.5.1.47): Cabys_RS10240 (WP_006930297.1, 386 aa)
  N-acetyl-(2S,6S)-2,6-diaminopimelate + H2O = (2S,6S)-2,6-diaminopimelate + acetate
- DapF, Diaminopimelate epimerase (COG0253; EC 5.1.1.7): Cabys_RS03825 (WP_006928836.1, 273 aa)
  (2S,6S)-2,6-diaminopimelate = meso-2,6-diaminopimelate
- LysA, Diaminopimelate decarboxylase (COG0019; EC 4.1.1.20): Cabys_RS03425 (WP_006928757.1, 418 aa)
  meso-2,6-diaminopimelate + H(+) = L-lysine + CO2
- LysX, LysW-2-aminoadipate ligase (COG0189; EC 6.3.2.43): Cabys_RS14690 (WP_006926898.1, 282 aa), Cabys_RS15780 (WP_006927128.1, 345 aa)
  [amino-group carrier protein]-C-terminal-L-glutamate + L-2-aminoadipate + ATP = [amino-group carrier protein]-C-terminal-N-(1,4-dicarboxybutan-1-yl)-L-glutamine + ADP + phosphate + H(+)
- Saccharopine reductase, EC 1.5.1.10 (COG1748): Cabys_RS14280 (WP_006926816.1, 372 aa), Cabys_RS18390 (WP_006927860.1, 440 aa)
Not found in this genome: DapA (COG0329), DapB (COG0289), DapD (COG2171), ARO8 (COG1167), Lys2b (COG3320)
